IMP biosynthesis via salvage pathway in Kluyvera genomosp. 3

Class: Purine metabolism. Proteins placed by automatic annotation (unreviewed entries).

Sub-pathway: IMP from hypoxanthine
Step 1 of 1: hypoxanthine phosphoribosyltransferase (EC 2.4.2.8). Genes: hpt (GY169_19355, A0A248KJR3)
  IMP + diphosphate = hypoxanthine + 5-phospho-alpha-D-ribose 1-diphosphate [RHEA:17973]
  GMP + diphosphate = guanine + 5-phospho-alpha-D-ribose 1-diphosphate [RHEA:25424]

Sub-pathway: IMP from inosine
Step 1 of 1: inosine kinase (EC 2.7.1.73). Genes: gsk (GY169_17600, A0A6G9RNG4)
  guanosine + ATP = GMP + ADP + H(+) [RHEA:27710]
  inosine + ATP = IMP + ADP + H(+) [RHEA:21140]
